Betaine biosynthesis via choline pathway in Marinobacter psychrophilus

Class: Amine and polyamine biosynthesis. Proteins placed by automatic annotation (unreviewed entries).

Sub-pathway: betaine aldehyde from choline (cytochrome c reductase route)
Step 1 of 1: choline dehydrogenase (EC 1.1.99.1). Genes: ABA45_14430 (A0A0H4I6U5)
  choline + A = betaine aldehyde + AH2 [RHEA:17433]

Not placed at a step:
Other members. Genes: betI (ABA45_14440, A0A0H4IER3)
